Na+-translocating Fd:NADH oxidoreductase in Nitratidesulfovibrio vulgaris Hildenborough

Genome GCF_000195755.1 (Thermodesulfobacteriota); 6 of 6 orthologous groups present.

- RnfA, Na+-translocating ferredoxin:NAD+ oxidoreductase RNF, RnfA subunit (COG4657; EC 7.2.1.2): DVU_RS13095 (WP_010940062.1, 191 aa)
  2 reduced [2Fe-2S]-[ferredoxin] + Na(+)(in) + NAD(+) + H(+) = 2 oxidized [2Fe-2S]-[ferredoxin] + Na(+)(out) + NADH
- RnfB, Na+-translocating ferredoxin:NAD+ oxidoreductase RNF, RnfB subunit (COG2878; EC 7.2.1.2): DVU_RS13100 (WP_010940063.1, 295 aa)
  2 reduced [2Fe-2S]-[ferredoxin] + Na(+)(in) + NAD(+) + H(+) = 2 oxidized [2Fe-2S]-[ferredoxin] + Na(+)(out) + NADH
- RnfC, Na+-translocating ferredoxin:NAD+ oxidoreductase  RNF, RnfC subunit (COG4656; EC 7.2.1.2): DVU_RS13075 (WP_010940058.1, 401 aa)
  2 reduced [2Fe-2S]-[ferredoxin] + Na(+)(in) + NAD(+) + H(+) = 2 oxidized [2Fe-2S]-[ferredoxin] + Na(+)(out) + NADH
- RnfD, Na+-translocating ferredoxin:NAD+ oxidoreductase  RNF, RnfD subunit (COG4658; EC 7.2.1.2): DVU_RS13080 (WP_010940059.1, 318 aa)
  2 reduced [2Fe-2S]-[ferredoxin] + Na(+)(in) + NAD(+) + H(+) = 2 oxidized [2Fe-2S]-[ferredoxin] + Na(+)(out) + NADH
- RnfE, Na+-translocating ferredoxin:NAD+ oxidoreductase  RNF, RnfE subunit (COG4660; EC 7.2.1.2): DVU_RS13090 (WP_010940061.1, 223 aa)
  2 reduced [2Fe-2S]-[ferredoxin] + Na(+)(in) + NAD(+) + H(+) = 2 oxidized [2Fe-2S]-[ferredoxin] + Na(+)(out) + NADH
- RnfG, Na+-translocating ferredoxin:NAD+ oxidoreductase RNF, RnfG subunit (COG4659; EC 7.2.1.2): DVU_RS13085 (WP_010940060.1, 191 aa)
  2 reduced [2Fe-2S]-[ferredoxin] + Na(+)(in) + NAD(+) + H(+) = 2 oxidized [2Fe-2S]-[ferredoxin] + Na(+)(out) + NADH
